Organism: Vanilla planifolia
Source: MapMan bin assignment (PLAZA 5.0)

Genes assigned to this bin (2):
- HPP92_020873
- HPP92_028114

MapMan bin: Protein biosynthesis > mRNA quality control > NGD No-Go Decay > DOM34-HBS1 aberrant mRNA detection complex > GTPase component HBS1/SPL33/SKI7
Identifier: 17.3.3.1.2
Parent bin: Protein biosynthesis > mRNA quality control > NGD No-Go Decay > DOM34-HBS1 aberrant mRNA detection complex
